Organism: Flavihumibacter solisilvae. Proteins placed by automatic annotation (unreviewed entries).

Sub-pathway: CoA from (R)-pantothenate
Step 1 of 5: pantothenate kinase (EC 2.7.1.33). Genes: coaX (OI18_07550, A0A0C1IXH9)
  (R)-pantothenate + ATP = (R)-4'-phosphopantothenate + ADP + H(+) [RHEA:16373]
Step 3 of 5: phosphopantothenoylcysteine decarboxylase (EC 4.1.1.36); phosphopantothenate--cysteine ligase (CTP) (EC 6.3.2.5). Genes: coaBC (OI18_22120, A0A0C1L8S9)
  N-[(R)-4-phosphopantothenoyl]-L-cysteine + H(+) = (R)-4'-phosphopantetheine + CO2 [RHEA:16793]
  (R)-4'-phosphopantothenate + L-cysteine + CTP = N-[(R)-4-phosphopantothenoyl]-L-cysteine + CMP + diphosphate + H(+) [RHEA:19397]
Step 4 of 5: pantetheine-phosphate adenylyltransferase (EC 2.7.7.3). Genes: coaD (OI18_15735, A0A0C1L1Z8)
  (R)-4'-phosphopantetheine + ATP + H(+) = 3'-dephospho-CoA + diphosphate [RHEA:19801]

Pathway: coenzyme A biosynthesis (cofactor biosynthesis) in Flavihumibacter solisilvae.
